A KEGG organism pathway
Organism: Urechidicola croceus (Prokaryotes > Bacteria > Bacteroidota > Urechidicola)
Derived from the reference map by orthology, which does not show that the pathway is active here.
Only part of this genome's gene assignments is listed here.

## Reactions
L-Tryptophan => L-Formylkynurenine. L-Tryptophan + Oxygen <=> L-Formylkynurenine (R00678, EC 1.13.11.11). Catalysed by tryptophan 2,3-dioxygenase: LPB138_12055.
Indole-3-acetaldehyde => Indole-3-acetate. Indole-3-acetaldehyde + NAD+ + H2O <=> Indole-3-acetate + NADH + H+ (R02678, EC 1.2.1.3). Catalysed by aldehyde dehydrogenase (NAD+): LPB138_01725.
2-Oxoadipate => Glutaryl-CoA. 2-Oxoadipate + CoA + NAD+ <=> Glutaryl-CoA + CO2 + NADH + H+ (R01933, EC 1.2.1.-). Catalysed by dihydrolipoyl dehydrogenase: LPB138_04785, LPB138_13175; 2-oxoglutarate dehydrogenase E2 component (dihydrolipoamide succinyltransferase): LPB138_12285.
Acetoacetyl-CoA => Acetyl-CoA. 2 Acetyl-CoA <=> CoA + Acetoacetyl-CoA (R00238, EC 2.3.1.9). Catalysed by acetyl-CoA C-acetyltransferase: LPB138_04980.
5-Hydroxyindoleacetaldehyde => 5-Hydroxyindoleacetate. 5-Hydroxyindoleacetaldehyde + NAD+ + H2O <=> 5-Hydroxyindoleacetate + H+ + NADH (R04903, EC 1.2.1.3). Catalysed by aldehyde dehydrogenase (NAD+): LPB138_01725.

The pathway described above: Tryptophan metabolism - Urechidicola croceus
KEGG pathway lul00380
Class: Metabolism > Amino acid metabolism
